Type IVB secretion/DNA transfer system in Candidatus Uabimicrobium amorphum SRT547

Genome GCF_009002475.1 (Planctomycetota); 1 of 7 orthologous groups present.

- DotG, Type IVB secretion/DNA transfer system protein DotG/IcmE, contains pentapeptide repeats (COG1357): UABAM_RS00405 (WP_151966011.1, 835 aa), UABAM_RS08560 (WP_151967582.1, 217 aa), UABAM_RS12970 (WP_151968431.1, 384 aa), UABAM_RS13705 (WP_151968571.1, 509 aa), UABAM_RS14990 (WP_151968817.1, 800 aa), UABAM_RS16850 (WP_151969176.1, 135 aa), UABAM_RS17750 (WP_151969353.1, 236 aa), UABAM_RS18090 (WP_173013400.1, 315 aa), UABAM_RS20500 (WP_151969865.1, 473 aa), UABAM_RS21020 (WP_151969963.1, 357 aa), UABAM_RS21290 (WP_151970010.1, 197 aa), UABAM_RS21405 (WP_151970032.1, 344 aa), UABAM_RS27150 (WP_151971132.1, 288 aa), UABAM_RS27740 (WP_151971246.1, 121 aa), UABAM_RS27845 (WP_151971267.1, 322 aa)
Not found in this genome: DotC (COG6034), DotD (COG6035), DotE (COG6036), DotF (COG6037), DotH (COG6038), DotN (COG6039)
